A KEGG organism pathway
Organism: Comamonas piscis (Prokaryotes > Bacteria > Betaproteobacteria > Comamonas)
Projected from a reference pathway through KEGG orthologs, so not all of it need apply to this organism.
Only part of this genome's gene assignments is listed here.

Reactions:
- 3-Oxo-OPC8-CoA => OPC6-CoA. OPC6-CoA + Acetyl-CoA <=> CoA + 3-Oxo-OPC8-CoA (R07891, EC 2.3.1.16). Catalysed by acetyl-CoA acyltransferase: HS961_10920.
- 3-Oxo-OPC6-CoA => OPC4-CoA. OPC4-CoA + Acetyl-CoA <=> CoA + 3-Oxo-OPC6-CoA (R07895, EC 2.3.1.16). Catalysed by acetyl-CoA acyltransferase: HS961_10920.
- 3-Oxo-OPC4-CoA => (+)-7-Isojasmonic acid CoA. (+)-7-Isojasmonic acid CoA + Acetyl-CoA <=> CoA + 3-Oxo-OPC4-CoA (R07899, EC 2.3.1.16). Catalysed by acetyl-CoA acyltransferase: HS961_10920.

This pathway is alpha-Linolenic acid metabolism - Comamonas piscis.
KEGG pathway cpis00592
Class: Metabolism > Lipid metabolism
